Malonyl-CoA biosynthesis in Herbihabitans rhizosphaerae

Class: Lipid metabolism. Proteins placed by automatic annotation (unreviewed entries).

Sub-pathway: malonyl-CoA from acetyl-CoA
Step 1 of 1: acetyl-CoA carboxytransferase (EC 2.1.3.15). Genes: accD (EV193_11554, A0A4Q7KCX6)
  N(6)-carboxybiotinyl-L-lysyl-[protein] + acetyl-CoA = N(6)-biotinyl-L-lysyl-[protein] + malonyl-CoA [RHEA:54728]
